16bestgem Pylaiella littoralis: nitric oxide biosynthesis II (mammals)
Organism: Pylaiella littoralis
3 reactions and 5 genes.

reaction | equation | compartment | EC | gene rule | PMID
N-(L-Argininosuccinate) arginie-lyase | L-arginino-succinate ⇌ L-arginine + fumarate | cytosol | - | (P_littoralis_Contig91_44_2) or (P_littoralis_Contig521_7_1) | -
nitric-oxide synthase | 2 L-arginine + 3 NADPH + H+ + 4 dioxygen → 2 L-citrulline + 2 nitric oxide + 3 NADP+ + 4 H2O | cytosol | - | (P_littoralis_Contig103_82_3) or (P_littoralis_Contig1067_13_1) | -
L-Citrulline:L-aspartate ligase (AMP-forming) | L-aspartate + L-citrulline + ATP → H+ + L-arginino-succinate + diphosphate + AMP | cytosol | - | P_littoralis_Contig344_27_2 | -